MapMan bin: External stimuli response > pathogen > effector-triggered immunity (ETI) network > EDS1-PAD4/SAG101 signalling heterodimers > component EDS1
Species: Setaria viridis
Database: MapMan bin assignment (PLAZA 5.0)
Identifier: 26.9.2.4.1
Parent bin: External stimuli response > pathogen > effector-triggered immunity (ETI) network > EDS1-PAD4/SAG101 signalling heterodimers

Genes assigned to this bin (2):
- LOC117844877 (protein EDS1L)
- LOC117833480 (lipase-like PAD4)
